# Hippo signaling pathway - fly - Bemisia tabaci (sweet potato whitefly)
KEGG pathway btab04391
Organism: Bemisia tabaci (sweet potato whitefly) (Eukaryotes > Animals > Insects > other Insecta)
The steps and any description are KEGG's general ones. This genome's genes are matched to them by orthology.
Class: Environmental Information Processing > Signal transduction

Hippo signaling is an evolutionarily conserved signaling pathway that controls organ size during development from flies to humans. The core of the drosophila pathway is a kinase cascade consisting of four proteins including Hippo, Salvador, Warts and Mats. Upon activation by stimuli such as high cell density in cell culture, the Hippo pathway kinase cascade phosphorylates and inhibits the transcriptional co-activator Yorkie, thereby promoting cell apoptosis and restricting organ size overgrowth. When the Hippo pathway is inactivated, Yorkie translocates into the nucleus to bind to transcriptional factors to promote cell growth and proliferation.

Interactions and regulation (reference wiring, genes placed by orthology):
* fj inhibits 109034782 [DCHS1_2].
* 109034782 [DCHS1_2] binds 109043111 [FAT4].
* 109043111 [FAT4] indirectly inhibits 109037481 [DACHS].
* 109043111 [FAT4] activates ex.
* 109037481 [DACHS] inhibits wts.
* ex binds Mer.
* ex activates hpo.
* Mer binds kibra.
* Mer activates sav.
* kibra activates sav.
* hpo activates wts and mats by phosphorylation.
* ed binds ed.
* ed binds 109031276 [ACTB_G1]/109032176 [ACTB_G1]/109034260 [ACTB_G1].
* 109031276 [ACTB_G1]/109032176 [ACTB_G1]/109034260 [ACTB_G1] indirectly inhibits wts.
* lft activates 109043111 [FAT4].
* 109040720 [LLGL]/109040727 [LLGL] inhibits aPKC/109034068 [PRKCI].
* aPKC/109034068 [PRKCI] indirectly activates 109033286 [RASSF2_4].
* 109033286 [RASSF2_4] inhibits hpo.
* 109039682 [RERE] binds 109043111 [FAT4].
* app indirectly activates 109037481 [DACHS].
* fj activates 109043111 [FAT4].
* bsk indirectly inhibits wts.
* sd induces expression of CycE, 109037871 [MYC], ex, kibra, fj, crb, 109044616 [WNT1] and 109030732 [KRN].
* crb binds crb.
* crb activates ex.
* jub inhibits sav and wts.
* hth induces expression of 109037871 [MYC].

Genes:
* 109044616: wingless-type MMTV integration site family, member 1 [K03209]
* Pp2A-29B (109032342): serine\/threonine-protein phosphatase 2A 65 kDa regulatory subunit A alpha isoform [K03456]
* baz (109034237): partitioning defective 3 homolog isoform X1 [K04237]
* tws (109036390): protein phosphatase PP2A 55 kDa regulatory subunit isoform X1 [K04354]
* 109037871: transcriptional regulator Myc-A-like [K04377]
* mts (109044302): serine/threonine-protein phosphatase 2A catalytic subunit alpha isoform [K04382; EC 3.1.3.16]
* hpo (109031072): serine/threonine-protein kinase 4 isoform X1 [K04412]
* bsk (109038553): stress-activated protein kinase JNK isoform X1 [K04440; EC 2.7.11.24]
* 109031136: protein mothers against dpp-like [K04676]
* 109040806: protein mothers against dpp-like [K04676]
* 109043424: protein mothers against dpp-like [K04676]
* 109039682: arginine-glutamic acid dipeptide repeats protein isoform X1 [K05628]
* 109031276: actin, muscle [K05692]
* 109032176: actin-5C [K05692]
* 109034260: actin, clone 403-like [K05692]
* aPKC (109034052): atypical protein kinase C [K06069; EC 2.7.11.13]
* 109034068: atypical protein kinase C-like [K06069; EC 2.7.11.13]
* sdt (109032964): MAGUK p55 subfamily member 5 [K06091]
* 109035050: partitioning defective protein 6-like [K06093]
* 109040720: lethal(2) giant larvae protein homolog 1-like [K06094]
* 109040727: protein lethal(2) giant larvae-like [K06094]
* 109030874: multiple PDZ domain protein [K06095]
* CycE (109043120): G1/S-specific cyclin-E1 [K06626]
* 14-3-3epsilon (109033472): 14-3-3 protein epsilon [K06630]
* mats (109041851): MOB kinase activator 1 [K06685]
* wts (109043877): serine/threonine-protein kinase Warts [K08791; EC 2.7.11.1]
* sd (109037561): protein scalloped isoform X1 [K09448]
* 109033286: Ras association domain-containing protein 2/4 [K09851]
* dlg1 (109043969): disks large protein 1 [K12076]
* 109030046: protein lap4-like isoform X1 [K16175]
* 14-3-3zeta (109032084): 14-3-3 protein zeta isoform X1 [K16197]
* 109041166: 14-3-3 protein zeta-like [K16197]
* 109034782: protein dachsous-like [K16507]
* 109043111: protocadherin Fat 4 [K16669]
* hth (109044176): homeobox protein homothorax isoform X1 [K16672]
* lft (109039139): LIX1-like protein [K16673]
* fj (109042531): four-jointed box protein 1 [K16674]
* app (109039096): palmitoyltransferase ZDHHC9 [K16675; EC 2.3.1.225]
* 109037481: dachs [K16677]
* ed (109031535): echinoid [K16680]
* crb (109030232): protein crumbs [K16681]
* jub (109044448): LIM domain-containing protein [K16682]
* ex (109032735): protein expanded [K16683]
* Mer (109035197): merlin [K16684]
* kibra (109039343): protein KIBRA [K16685]
* sav (109038338): scaffold protein salvador [K16686]
* 109030732: keren [K16691]
* 109042438: discs large protein 5 [K24050]
